Organism: Paenibacillus macerans. Proteins placed by automatic annotation (unreviewed entries).

Sub-pathway: IMP from hypoxanthine
Step 1 of 1: hypoxanthine phosphoribosyltransferase (EC 2.4.2.8). Genes: hpt (DJ90_6171, A0A090XHT2)
  IMP + diphosphate = hypoxanthine + 5-phospho-alpha-D-ribose 1-diphosphate [RHEA:17973]
  GMP + diphosphate = guanine + 5-phospho-alpha-D-ribose 1-diphosphate [RHEA:25424]

Pathway: IMP biosynthesis via salvage pathway (purine metabolism) in Paenibacillus macerans.
